Organism: Streptococcus equi subsp. equi 4047. Proteins placed by automatic annotation (unreviewed entries).

Member: mannonate dehydratase (EC 4.2.1.8). Genes: uxuA (SEQ_0717, C0MA33)
  D-mannonate = 2-dehydro-3-deoxy-D-gluconate + H2O [RHEA:20097]

Pathway: pentose and glucuronate interconversion (carbohydrate metabolism) in Streptococcus equi subsp. equi 4047.
